Organism: Nitrosopumilus cobalaminigenes. Proteins placed by automatic annotation (unreviewed entries).

Sub-pathway: chorismate from D-erythrose 4-phosphate and phosphoenolpyruvate
Step 3 of 7: 3-dehydroquinate dehydratase (EC 4.2.1.10). Genes: aroD (C5F47_02835, A0A7D5M051)
  3-dehydroquinate = 3-dehydroshikimate + H2O [RHEA:21096]
Step 4 of 7: shikimate dehydrogenase (NADP(+)) (EC 1.1.1.25). Genes: aroE (C5F47_02830, A0A7D5M1R8)
  shikimate + NADP(+) = 3-dehydroshikimate + NADPH + H(+) [RHEA:17737]
Step 5 of 7: shikimate kinase (EC 2.7.1.71). Genes: aroK (C5F47_02825, A0A7D5M2Y8)
  shikimate + ATP = 3-phosphoshikimate + ADP + H(+) [RHEA:13121]
Step 6 of 7: 3-phosphoshikimate 1-carboxyvinyltransferase (EC 2.5.1.19). Genes: aroA (C5F47_02820, A0A7D5M1Y1)
  3-phosphoshikimate + phosphoenolpyruvate = 5-O-(1-carboxyvinyl)-3-phosphoshikimate + phosphate [RHEA:21256]
Step 7 of 7: chorismate synthase (EC 4.2.3.5). Genes: aroC (C5F47_02815, A0A7D5M1R0)
  5-O-(1-carboxyvinyl)-3-phosphoshikimate = chorismate + phosphate [RHEA:21020]

Pathway: chorismate biosynthesis (metabolic intermediate biosynthesis) in Nitrosopumilus cobalaminigenes.
